Pyridoxal 5'-phosphate salvage in Kozakia baliensis

Class: Cofactor metabolism. Proteins placed by automatic annotation (unreviewed entries).

Sub-pathway: pyridoxal 5'-phosphate from pyridoxine 5'-phosphate
Step 1 of 1: pyridoxal 5'-phosphate synthase (EC 1.4.3.5). Genes: pdxH (A0U89_04395, A0A1D8UWT8)
  pyridoxine 5'-phosphate + O2 = pyridoxal 5'-phosphate + H2O2 [RHEA:15149]
  pyridoxamine 5'-phosphate + O2 + H2O = pyridoxal 5'-phosphate + H2O2 + NH4(+) [RHEA:15817]
